Escherichia coli JJ1886
=======================

Carbohydrate-active enzymes of this genome, by CAZy family (locus or protein name [GenBank protein]).
Taxonomy ID: 1355100
Lineage: cellular organisms; Bacteria; Pseudomonadati; Pseudomonadota; Gammaproteobacteria; Enterobacterales; Enterobacteriaceae; Escherichia; Escherichia coli
Glycoside Hydrolases (GH) in 50 proteins; GlycosylTransferases (GT) in 47 proteins; Carbohydrate Esterases (CE) in 5 proteins; Carbohydrate-Binding Modules (CBM) in 9 proteins

GH1 (2): P423_20645 [AGY86392.1]; P423_15925 [AGY85602.1]
GH2 (3): P423_08650 [AGY84429.1]; P423_01810 (LacZ) [AGY83323.1]; P423_17375 (EbgA) [AGY85804.1]
GH3 (2): P423_05950 [AGY84024.1]; P423_12010 [AGY84936.1]
GH4 (2): P423_22925 [AGY86751.1]; P423_09230 [AGY84535.1]
GH8 (1): P423_19645 [AGY86213.1]
GH13 (4): P423_19870 (MalS) [AGY86252.1]; P423_23605 [AGY86862.1]; P423_10490 [AGY84723.1]; P423_07700 [AGY87305.1]
GH23 (5): P423_24940 [AGY87018.1]; P423_06575 (EmtA) [AGY84121.1]; P423_13990 [AGY85301.1]; P423_16260 (MltC) [AGY85661.1]; P423_04920 [AGY83839.1]
GH23+CBM50+CBM50 (1): P423_01125 (MltD) [AGY83242.1]
GH24 (3): P423_07240 [AGY84204.1]; P423_14440 [AGY85375.1]; P423_10865 [AGY84785.1]
GH25 (1): P423_11855 [AGY84909.1]
GH31 (2): P423_20325 [AGY86334.1]; P423_00100 [AGY87032.1]
GH32 (1): P423_15185 [AGY85499.1]
GH33 (1): P423_03325 [AGY87139.1]
GH37 (2): P423_19585 (TreF) [AGY86201.1]; P423_06620 (TreA) [AGY84129.1]
GH38 (1): P423_03600 [AGY83624.1]
GH63 (1): P423_17395 [AGY85807.1]
GH65 (1): P423_07735 [AGY87312.1]
GH73 (2): P423_19865 [AGY86251.1]; P423_05820 (FlgJ) [AGY83998.1]
GH77 (1): P423_19035 (MalQ) [AGY86106.1]
GH102 (1): P423_15375 (MltA) [AGY85533.1]
GH103 (1): P423_14795 [AGY85433.1]
GH104 (1): P423_06240 [AGY84069.1]
GH186 (2): P423_05655 (MdoG) [AGY83966.1]; P423_08010 (MdoD) [AGY84315.1]
GHnc (4): P423_25425 [AGY87944.1]; P423_25975 [AGY87986.1]; P423_15435 [AGY87547.1]; P423_05900 [AGY84014.1]
GT2 (11): P423_05660 [AGY83967.1]; P423_11205 [AGY84819.1]; P423_11655 [AGY84871.1]; P423_11555 [AGY87478.1]; P423_05550 [AGY83947.1]; P423_19655 (BcsA) [AGY86215.1]; P423_20090 [AGY86293.1]; P423_11675 [AGY84875.1]; P423_12620 [AGY85049.1]; P423_24365 (fragment) [AGY87857.1]; P423_11530 [AGY87473.1]
GT2+GT25 (1): P423_01280 [AGY87067.1]
GT4 (7): P423_11665 [AGY84873.1]; P423_11630 [AGY84866.1]; P423_20165 [AGY86306.1]; P423_11595 [AGY84860.1]; P423_20150 [AGY86303.1]; P423_11535 [AGY87474.1]; P423_11550 (fragment) [AGY87477.1]
GT5 (1): P423_19105 (GlgA) [AGY86117.1]
GT8 (2): P423_20140 [AGY86301.1]; P423_20145 [AGY86302.1]
GT9 (4): P423_20125 [AGY87694.1]; P423_20110 [AGY86297.1]; P423_20115 [AGY86298.1]; P423_20170 [AGY86307.1]
GT19 (1): P423_00970 (LpxB) [AGY83218.1]
GT20 (1): P423_10045 [AGY84683.1]
GT26 (1): P423_21000 [AGY86453.1]
GT28 (1): P423_00465 (MurG) [AGY83132.1]
GT30 (1): P423_20175 [AGY86308.1]
GT35 (2): P423_19100 [AGY86116.1]; P423_19040 [AGY86107.1]
GT51 (4): P423_18925 (MrcA) [AGY86085.1]; P423_18005 (MtgA) [AGY85921.1]; P423_13825 [AGY85268.1]; P423_00795 (MrcB) [AGY83186.1]
GT56 (1): P423_20990 [AGY86451.1]
GT73 (1): P423_20130 [AGY86299.1]
GT83 (1): P423_12635 (ArnT) [AGY85052.1]
GT107+GT107 (1): P423_16675 [AGY87630.1]
GT119 (2): P423_00460 [AGY83131.1]; P423_03110 [AGY83552.1]
GT120 (1): P423_20995 [AGY86452.1]
GT121 (1): P423_20120 [AGY87693.1]
GTnc (1): P423_16690 (fragment) [AGY87633.1]
CE4+GH153 (1): P423_05555 (PgaB) [AGY83948.1]
CE8 (1): P423_03820 [AGY83658.1]
CE9 (2): P423_03300 (NagA) [AGY83580.1]; P423_17660 [AGY87662.1]
CE11 (1): P423_00495 (LpxC) [AGY83138.1]
CBM5+CBM5+CBM5+CBM5+CBM5+GH18 (1): P423_18660 [AGY87672.1]
CBM34+GH13 (1): P423_02050 [AGY83367.1]
CBM48+GH13 (2): P423_19115 [AGY86119.1]; P423_19120 [AGY86120.1]
CBM50 (4): P423_14600 [AGY85403.1]; P423_15035 (NlpD) [AGY85471.1]; P423_09850 [AGY84647.1]; P423_15735 [AGY85567.1]